Pathway: Biosynthesis of various plant secondary metabolites - Serratia proteamaculans
KEGG pathway spe00999
Organism: Serratia proteamaculans (Prokaryotes > Bacteria > Enterobacteria > Serratia)
Genes are placed on KEGG's reference pathway by orthology. The organism may not use every step.
Class: Metabolism > Biosynthesis of other secondary metabolites

Reactions
- L-Methionine => S-Adenosyl-L-methionine. Orthophosphate + Diphosphate + S-Adenosyl-L-methionine <=> ATP + L-Methionine + H2O (R00177, EC 2.5.1.6). Catalysed by S-adenosylmethionine synthetase: Spro_3974.
- cis-beta-D-Glucosyl-2-hydroxycinnamate => cis-2-Hydroxycinnamate. cis-beta-D-Glucosyl-2-hydroxycinnamate + H2O <=> cis-2-Hydroxycinnamate + D-Glucose (R04998, EC 3.2.1.21). Catalysed by beta-glucosidase: Spro_1371.
- 3-Dehydroshikimate => 3,5-Dehydroshikimate. 3-Dehydroshikimate + NADP+ <=> 3,5-Dehydroshikimate + NADPH + H+ (R12885, EC 1.1.1.25). Catalysed by shikimate dehydrogenase: Spro_4506.

Compounds on the reference map, across all species
S-Adenosyl-L-methionine; Acetyl-CoA; Oxaloacetate; L-Aspartate; L-Methionine; Phosphoenolpyruvate; L-Tryptophan; L-Phenylalanine; L-Tyrosine; Malonyl-CoA; Anthranilate; Agmatine; p-Coumaroyl-CoA; Chorismate; Prephenate; Caffeoyl-CoA; Geranylgeranyl diphosphate; Feruloyl-CoA; trans-Cinnamate; trans,trans-Farnesyl diphosphate; Indole; Shikimate; Coniferyl alcohol; Squalene; Bergaptol; Xanthotoxol; (S)-2,3-Epoxysqualene; 1-O-Galloyl-beta-D-glucose; 3-(2-Hydroxyphenyl)propanoate; Gallate; Scopolin; Bergapten; Scopoletin; trans-2-Hydroxycinnamate; Xanthotoxin; Isopimpinellin; Dihydrocoumarin; 3-Dehydroshikimate; 5-Hydroxyxanthotoxin; Indoleglycerol phosphate; p-Coumaroylagmatine; Pentagalloylglucose; DIMBOA-glucoside; trans-beta-D-Glucosyl-2-hydroxycinnamate; Nicotianamine; (+)-Pinoresinol; cis-2-Hydroxycinnamate; cis-beta-D-Glucosyl-2-hydroxycinnamate; Coumarin; Zeaxanthin; Dronabinol; Cannabidiol; Gramine; Hordatine A; Hordatine B; Crocetin; Crocin; beta-Amyrin; Echinocystic acid; Ginsenoside Rg1; Quillaic acid; Angelicin; Esculetin; Fraxetin; Marmesin; Psoralen; Scoparone; Umbelliferone; Deoxypodophyllotoxin; Dihydroanhydropodorhizol; Lariciresinol; Matairesinol; Cannabidiolic acid; Podophyllotoxin; 3-Hydroxyindolin-2-one; Indolin-2-one; 2'-Deoxymugineic acid; 3''-Deamino-3''-oxonicotianamine; Mugineic acid; 3-Epihydroxymugineic acid; 3-Epihydroxy-2'-deoxymugineic acid; HBOA; DIBOA; DIBOA-glucoside; Picrocrocin; Safranal; Oleanolic acid; trans-Crocetin (beta-D-glucosyl) (beta-D-gentibiosyl) ester; TRIBOA-glucoside; Isoscopoletin; Osthenol; Demethylsuberosin; Secoisolariciresinol; Feruloylagmatine; (+)-Columbianetin; Crocetin dialdehyde; (3S)-3-Hydroxycyclocitral; Dammarenediol-II; beta-D-Glucosyl crocetin; Bis(beta-D-glucosyl) crocetin; beta-D-Gentiobiosyl crocetin; Cannabigerolate; 3,5,7-Trioxododecanoyl-CoA; 2,4-Dihydroxy-6-pentylbenzoate; (-)-Lariciresinol; (-)-Pinoresinol; (+)-Secoisolariciresinol; Ginsenoside Rb1; Protopanaxadiol; Protopanaxatriol; Ginsenoside Rd; Ginsenoside Rg3; Ginsenoside F2; Ginsenoside F1; beta-Citraurin; Bursehernin; (-)-5'-Demethylyatein; Pluviatolide; 6-Hydroxyferuloyl-CoA; 3-(Aminomethyl)indole; (1H-Indol-3-yl)-N-methylmethanamine; Delta9-Tetrahydrocannabinolate; Sideretin; 2,4-Dihydroxycinnamoyl-CoA; Ginsenoside C-K; (20S)-Ginsenoside Rh2; Ginsenoside Rh1; Bergamottin; Epoxybergamottin; 6',7'-Dihydroxybergamottin; 3,5-Dehydroshikimate; 5,8-Dihydroxypsoralen; 8-Hydroxybergapten; 6,7,8-Trihydroxycoumarin; Quillaic acid 3-O-beta-D-glucuronide; Quillaic acid 3-O-beta-D-galactosyl-1,2-beta-D-glucuronide; Quillaic acid 3-O-beta-D-xylosyl-1,3-(beta-D-galactosyl-1,2)-beta-D-glucuronide; Quillaic acid 3-O-alpha-L-rhamnosyl-1,3-(beta-D-galactosyl-1,2)-beta-D-glucuronide; Quillaic acid 3-O-beta-D-xylosyl-1,3-(beta-D-galactosyl-1,2)-beta-D-glucuronide-28-O-beta-D-fucoside; Quillaic acid 3-O-alpha-L-rhamnosyl-1,3-(beta-D-galactosyl-1,2)-beta-D-glucuronide-28-O-beta-D-fucoside; Quillaic acid 3-O-beta-D-xylosyl-1,3-(beta-D-galactosyl-1,2)-beta-D-glucuronide-28-O-alpha-L-rhamnosyl-1,2-beta-D-fucoside; Quillaic acid 3-O-alpha-L-rhamnosyl-1,3-(beta-D-galactosyl-1,2)-beta-D-glucuronide-28-O-alpha-L-rhamnosyl-1,2-beta-D-fucoside; Quillaic acid 3-O-beta-D-xylosyl-1,3-(beta-D-galactosyl-1,2)-beta-D-glucuronide-28-O-beta-D-xylosyl-1,4-alpha-L-rhamnosyl-1,2-beta-D-fucoside; Quillaic acid 3-O-alpha-L-rhamnosyl-1,3-(beta-D-galactosyl-1,2)-beta-D-glucuronide-28-O-beta-D-xylosyl-1,4-alpha-L-rhamnosyl-1,2-beta-D-fucoside; Quillaic acid 3-O-beta-D-xylosyl-1,3-(beta-D-galactosyl-1,2)-beta-D-glucuronide-28-O-beta-D-xylosyl-1,3-beta-D-xylosyl-1,4-alpha-L-rhamnosyl-1,2-beta-D-fucoside; Quillaic acid 3-O-alpha-L-rhamnosyl-1,3-(beta-D-galactosyl-1,2)-beta-D-glucuronide-28-O-beta-D-xylosyl-1,3-beta-D-xylosyl-1,4-alpha-L-rhamnosyl-1,2-beta-D-fucoside; Quillaic acid 3-O-beta-D-xylosyl-1,3-(beta-D-galactosyl-1,2)-beta-D-glucuronide-28-O-beta-D-apiosyl-1,3-beta-D-xylosyl-1,4-alpha-L-rhamnosyl-1,2-beta-D-fucoside; Quillaic acid 3-O-alpha-L-rhamnosyl-1,3-(beta-D-galactosyl-1,2)-beta-D-glucuronide-28-O-beta-D-apiosyl-1,3-beta-D-xylosyl-1,4-alpha-L-rhamnosyl-1,2-beta-D-fucoside; Quillaic acid 3-O-beta-D-xylosyl-1,3-(beta-D-galactosyl-1,2)-beta-D-glucuronide 28-O-beta-D-apiosyl-1,3-beta-D-xylosyl-1,4-(beta-D-glucosyl-1,3)-alpha-L-rhamnosyl-1,2-(alpha-L-rhamnosyl-1,3)-4-O-acetyl-beta-D-fucoside

Related pathways
- Glycolysis / Gluconeogenesis; Citrate cycle (TCA cycle); Cysteine and methionine metabolism; Phenylalanine, tyrosine and tryptophan biosynthesis; Terpenoid backbone biosynthesis
